Various types of N-glycan biosynthesis - Glycine max (soybean)
KEGG pathway gmx00513
Organism: Glycine max (soybean) (Eukaryotes > Plants > Eudicots > Pea family)
Genes are placed on KEGG's reference pathway by orthology. The organism may not use every step.
Class: Metabolism > Glycan biosynthesis and metabolism

[Reactions]
- (Glc)3 (GlcNAc)2 (Man)9 (PP-Dol)1 + Protein asparagine => Dolichyl diphosphate + (Glc)3 (GlcNAc)2 (Man)9 (Asn)1. Protein asparagine + G00008 <=> Dolichyl diphosphate + G00009 (R05976, EC 2.4.99.18). Catalysed by dolichyl-diphosphooligosaccharide---protein glycosyltransferase: 100780916, 100782502, 100805873, 100816018; dolichyl-diphosphooligosaccharide---protein glycosyltransferase subunit 2 (ribophorin II): 100806815, 100814831; dolichyl-diphosphooligosaccharide---protein glycosyltransferase subunit DAD1/OST2: 100814967; dolichyl-diphosphooligosaccharide---protein glycosyltransferase subunit DDOST/WBP1: 100803270; dolichyl-diphosphooligosaccharide---protein glycosyltransferase subunit MAGT1/TUSC3: 100789480, 100793228; transmembrane protein 258: 100306485, 106794096; dolichyl-diphosphooligosaccharide--protein glycosyltransferase subunit KCP2: 100527147, 100797444.
- (GlcNAc)2 (Man)9 (Asn)1 => (GlcNAc)2 (Man)8 (Asn)1. H2O + G00011 <=> D-Mannose + G10694 (R06722, EC 3.2.1.209). Catalysed by endoplasmic reticulum Man9GlcNAc2 1,2-alpha-mannosidase: 100789211, 100806551.
- (GlcNAc)2 (Man)8 (Asn)1 => (GlcNAc)2 (Man)5 (Asn)1. G10694 + 3 H2O <=> G00012 + 3 D-Mannose (R12479, EC 3.2.1.113). Catalysed by mannosyl-oligosaccharide alpha-1,2-mannosidase: 100816571, 100819189, MAN1 (547540).
- (GlcNAc)2 (Man)5 (Asn)1 => (GlcNAc)3 (Man)5 (Asn)1. UDP-N-acetyl-D-glucosamine + G00012 <=> UDP + G00013 (R05983, EC 2.4.1.101). Catalysed by alpha-1,3-mannosyl-glycoprotein beta-1,2-N-acetylglucosaminyltransferase: 100776378, 100795005.
- (GlcNAc)3 (Man)5 (Asn)1 => (GlcNAc)3 (Man)3 (Asn)1. G00013 + 2 H2O <=> G00014 + 2 alpha-D-Mannose (R05984, EC 3.2.1.114). Catalysed by alpha-mannosidase II: 100806647, 100811858.
- (GlcNAc)3 (Man)3 (Asn)1 => (GlcNAc)4 (Man)3 (Asn)1. UDP-N-acetyl-D-glucosamine + G00014 <=> UDP + G00015 (R05985, EC 2.4.1.143). Catalysed by alpha-1,6-mannosyl-glycoprotein beta-1,2-N-acetylglucosaminyltransferase: 100819421.
- (GlcNAc)4 (Man)3 (Asn)1 => (GlcNAc)4 (Man)3 (Xyl)1 (Asn)1. UDP-D-xylose + G00015 <=> UDP + G00179 (R06016, EC 2.4.2.38). Catalysed by glycoprotein 2-beta-D-xylosyltransferase: 100810186, 100812319, 100816008, 100816533.
- (GlcNAc)4 (Man)3 (Xyl)1 (Asn)1 => (GlcNAc)4 (LFuc)1 (Man)3 (Xyl)1 (Asn)1. GDP-L-fucose + G00179 <=> GDP + G13056 (R09318, EC 2.4.1.214). Catalysed by glycoprotein 3-alpha-L-fucosyltransferase: 100776065, 100792811.
- (GlcNAc)3 (LFuc)1 (Man)3 (Asn)1 => (GlcNAc)3 (LFuc)2 (Man)3. GDP-L-fucose + G10770 <=> GDP + G05477 (R11318, EC 2.4.1.214). Catalysed by glycoprotein 3-alpha-L-fucosyltransferase: 100776065, 100792811.
- UDP-N-acetyl-D-glucosamine + N-Acetyl-D-glucosaminyldiphosphodolichol <=> UDP + N,N'-Chitobiosyldiphosphodolichol (R05970, EC 2.4.1.141). Catalysed by beta-1,4-N-acetylglucosaminyltransferase: 100526989, 100527305; beta-1,4-N-acetylglucosaminyltransferase: 100775914, 100778556, 100811229, 102664592.
- GDP-D-mannose + N,N'-Chitobiosyldiphosphodolichol <=> GDP + G00003 (R05972, EC 2.4.1.142). Catalysed by beta-1,4-mannosyltransferase: 100305901, 100789238.
- GDP-D-mannose + G00003 <=> GDP + G00004 (R05973, EC 2.4.1.132). Catalysed by alpha-1,3/alpha-1,6-mannosyltransferase: 100800839, 100809168.
- G00005 + GDP-D-mannose <=> G10526 + GDP (R06127, EC 2.4.1.131). Catalysed by alpha-1,2-mannosyltransferase: 100801617, 100808662.
- G10526 + GDP-D-mannose <=> G00006 + GDP (R06128, EC 2.4.1.131). Catalysed by alpha-1,2-mannosyltransferase: 100801617, 100808662.
- GDP-D-mannose + G00004 <=> GDP + G00005 (R06238, EC 2.4.1.257). Catalysed by alpha-1,3/alpha-1,6-mannosyltransferase: 100800839, 100809168.
- Dolichyl phosphate D-mannose + G00006 <=> Dolichyl phosphate + G10595 (R06258, EC 2.4.1.258). Catalysed by alpha-1,3-mannosyltransferase: 100785253, 100793743.
- Dolichyl phosphate D-mannose + G10596 <=> Dolichyl phosphate + G10597 (R06260, EC 2.4.1.260). Catalysed by alpha-1,6-mannosyltransferase: 100776070, 100786127.
- Dolichyl phosphate D-mannose + G10597 <=> Dolichyl phosphate + G00007 (R06261, EC 2.4.1.261). Catalysed by alpha-1,2-mannosyltransferase: 100805094, 100805971.

[Interactions and regulation (reference wiring, genes placed by orthology)]
- 100789211 [MAN1B]/100806551 [MAN1B] is linked to MAN1/100816571 [MAN1A_C]/100819189 [MAN1A_C] (relation type not given).
- MAN1/100816571 [MAN1A_C]/100819189 [MAN1A_C] is linked to 100776378 [MGAT1]/100795005 [MGAT1] (relation type not given).
- 100776378 [MGAT1]/100795005 [MGAT1] is linked to 100806647 [MAN2]/100811858 [MAN2] (relation type not given).
- 100806647 [MAN2]/100811858 [MAN2] is linked to 100819421 [MGAT2] (relation type not given).
- 100819421 [MGAT2] is linked to 100810186 [XYLT] group (100810186 [XYLT], 100812319 [XYLT], 100816008 [XYLT], 100816533 [XYLT]) (relation type not given).
- 100810186 [XYLT] group is linked to 100776065 [glycoprotein 3-alpha-L-fucosyltransferase]/100792811 [glycoprotein 3-alpha-L-fucosyltransferase] (relation type not given).
- 100776065 [glycoprotein 3-alpha-L-fucosyltransferase]/100792811 [glycoprotein 3-alpha-L-fucosyltransferase] is linked to 100780913 [GALT1]/100782548 [GALT1] and 100527041 [HEXA_B] group (100527041 [HEXA_B], 100776871 [HEXA_B], 100785536 [HEXA_B], 100786953 [HEXA_B], 100790700 [HEXA_B], 100814818 [HEXA_B]) (relation type not given).
- 100780913 [GALT1]/100782548 [GALT1] is linked to 100791990 [FUT13] group (100791990 [FUT13], 100792111 [FUT13], 100792300 [FUT13], 100792965 [FUT13]) (relation type not given).
- 100791990 [FUT13] group is linked to 100527041 [HEXA_B] group (relation type not given).

[Other genes on the map]
- 100527041: beta-hexosaminidase 1 [K12373; EC 3.2.1.52]
- 100776871: beta-hexosaminidase 1 [K12373; EC 3.2.1.52]
- 100785536: beta-hexosaminidase 2 [K12373; EC 3.2.1.52]
- 100786953: beta-hexosaminidase 2 [K12373; EC 3.2.1.52]
- 100790700: beta-hexosaminidase 1 [K12373; EC 3.2.1.52]
- 100814818: beta-hexosaminidase 1 [K12373; EC 3.2.1.52]
- 100791990: alpha-(1,4)-fucosyltransferase [K14412; EC 2.4.1.65]
- 100792111: alpha-(1,4)-fucosyltransferase [K14412; EC 2.4.1.65]
- 100792300: alpha-(1,4)-fucosyltransferase [K14412; EC 2.4.1.65]
- 100792965: alpha-(1,4)-fucosyltransferase [K14412; EC 2.4.1.65]
- 100780913: beta-1,3-galactosyltransferase GALT1 [K14413; EC 2.4.1.-]
- 100782548: beta-1,3-galactosyltransferase GALT1 [K14413; EC 2.4.1.-]

[Modules complete in this genome]
- N-glycosylation by oligosaccharyltransferase (M00072)
